Butanoate metabolism in Homo sapiens
Subsystem of HepG2 (ecModels, cell_lines), a genome-scale metabolic model of Homo sapiens. It holds 6 reactions and 14 genes.

- acetoacetate + ATP + CoA -> acetoacetyl-CoA + AMP + PPi in the cytosol. HMR_1436 (EC 6.2.1.16), encoded by AACS.
- acetoacetyl-CoA + CoA <-> 2 acetyl-CoA in the cytosol. HMR_1434 (EC 2.3.1.9), encoded by ACAT2.
- butyryl-CoA + FAD -> crotonyl-CoA + FADH2 in the mitochondria. HMR_3163 (EC 1.3.99.3), encoded by ACAD10 or ACADM or ACADS or ACAD8 or ACAD9 or ACADSB or ACAD11.
- (R)-3-hydroxybutanoate + NAD+ <-> acetoacetate + H+ + NADH in the mitochondria. HMR_4461 (EC 1.1.1.30), encoded by BDH1 or BDH2.
- acetoacetyl-CoA + acetyl-CoA + H2O -> CoA + HMG-CoA in the peroxisome. HMR_4604 (EC 2.3.3.10), encoded by HMGCS1.
- 2-hydroxybutyrate + NAD+ <-> 2-oxobutyrate + H+ + NADH in the cytosol. HMR_5351 (EC 1.1.1.27), encoded by LDHB or UEVLD.